Solute transport > channels > MIP family > X-intrinsic protein (XIP)
Anthoceros agrestis, MapMan bin assignment (PLAZA 5.0)

Identifier: 24.3.1.5
Parent bin: Solute transport > channels > MIP family

Genes assigned to this bin (3):
- AagrBONN_evm.TU.Sc2ySwM_117.41
- AagrBONN_evm.TU.Sc2ySwM_117.45
- AagrBONN_evm.TU.Sc2ySwM_228.3240
